GMP biosynthesis in Chitinophaga ginsengisoli

Class: Purine metabolism. Proteins placed by automatic annotation (unreviewed entries).

Sub-pathway: GMP from XMP (L-Gln route)
Step 1 of 1: GMP synthase (glutamine-hydrolyzing) (EC 6.3.5.2). Genes: guaA (CLV42_113194, A0A2P8FUV8)
  XMP + L-glutamine + ATP + H2O = GMP + L-glutamate + AMP + diphosphate + 2 H(+) [RHEA:11680]
